Lipopolysaccharide Biosynthesis / Recycling in Brachybacterium faecium DSM 4810
Subsystem of EMBL GEMs Brachybacterium faecium DSM 4810, a genome-scale metabolic model of Brachybacterium faecium DSM 4810. It holds 4 reactions.
The model file names no subsystems; reactions are grouped by the subsystem or pathway that their identifiers have in BiGG, VMH, KEGG or MetaCyc, so a group may be only a fragment of its pathway.

1. Galactosyltransferase LPS O antigen biosynthesis
   Undecaprenyl phosphate + UDPgalactose => UMP + Undecaprenyl-diphosphate-galactose  (cytosol)

2. Rhamnosyl transferase LPS O antigen biosynthesis
   DTDP-L-rhamnose + Undecaprenyl-diphosphate-galactose => DTDP + H+ + Undecaprenyl-diphosphate-galactose-rhamnose  (cytosol)

3. Mannosyl transferase LPS O antigen biosynthesis
   GDP-D-mannose + Undecaprenyl-diphosphate-galactose-rhamnose => GDP + H+ + Undecaprenyl-diphosphate-galactose-rhamnose-mannose  (cytosol)

4. Abequosyl transferase LPS O antigen biosynthesis
   Undecaprenyl-diphosphate-galactose-rhamnose-mannose + CDP-abequose => CDP + H+ + Undecaprenyl diphosphate galactose-rhamnose-mannose-abequose  (cytosol)